Organism: Yersinia ruckeri. Proteins placed by automatic annotation (unreviewed entries).

Sub-pathway: AMP from ADP
Step 1 of 1: adenylate kinase (EC 2.7.4.3). Genes: adk (NCTC10476_01128, A0A085U5E6)
  AMP + ATP = 2 ADP [RHEA:12973]

Sub-pathway: AMP from adenine
Step 1 of 1: adenine phosphoribosyltransferase (EC 2.4.2.7). Genes: apt (NCTC10476_01138, A0A085U5D6)
  AMP + diphosphate = 5-phospho-alpha-D-ribose 1-diphosphate + adenine [RHEA:16609]

Pathway: AMP biosynthesis via salvage pathway (purine metabolism) in Yersinia ruckeri.
